# Arginine biosynthesis - Bartonella apihabitans
KEGG pathway bapa00220
Organism: Bartonella apihabitans (Prokaryotes > Bacteria > Alphaproteobacteria > Bartonella)
Genes are placed on KEGG's reference pathway by orthology. The organism may not use every step.
Class: Metabolism > Amino acid metabolism

Ornithine biosynthesis, glutamate => ornithine (module M00028, complete in this genome):
1) L-Glutamate => N-Acetyl-L-glutamate. Acetyl-CoA + L-Glutamate <=> CoA + N-Acetyl-L-glutamate (R00259, EC 2.3.1.1). Catalysed by glutamate N-acetyltransferase / amino-acid N-acetyltransferase: BBC0178_006420.
2) N-Acetyl-L-glutamate => N-Acetyl-L-glutamate 5-phosphate. ATP + N-Acetyl-L-glutamate <=> ADP + N-Acetyl-L-glutamate 5-phosphate (R02649, EC 2.7.2.8). Catalysed by acetylglutamate kinase: BBC0178_000570.
3) N-Acetyl-L-glutamate 5-phosphate => N-Acetyl-L-glutamate 5-semialdehyde. N-Acetyl-L-glutamate 5-semialdehyde + Orthophosphate + NADP+ <=> N-Acetyl-L-glutamate 5-phosphate + NADPH + H+ (R03443, EC 1.2.1.38). Catalysed by N-acetyl-gamma-glutamyl-phosphate reductase: BBC0178_010200.
4) N-Acetyl-L-glutamate 5-semialdehyde => N-Acetylornithine. N-Acetylornithine + 2-Oxoglutarate <=> N-Acetyl-L-glutamate 5-semialdehyde + L-Glutamate (R02283, EC 2.6.1.11). Catalysed by acetylornithine/N-succinyldiaminopimelate aminotransferase: BBC0178_002550.
5) N-Acetylornithine <=> L-Ornithine. N-Acetylornithine + L-Glutamate <=> L-Ornithine + N-Acetyl-L-glutamate (R02282, EC 2.3.1.35). Catalysed by glutamate N-acetyltransferase / amino-acid N-acetyltransferase: BBC0178_006420.

Arginine biosynthesis, ornithine => arginine (module M00844, complete in this genome):
1) Carbamoyl phosphate + L-Ornithine => L-Citrulline. Carbamoyl phosphate + L-Ornithine <=> Orthophosphate + L-Citrulline (R01398, EC 2.1.3.3). Catalysed by ornithine carbamoyltransferase: BBC0178_002540.
2) L-Citrulline + L-Aspartate => N-(L-Arginino)succinate. ATP + L-Citrulline + L-Aspartate <=> AMP + Diphosphate + N-(L-Arginino)succinate (R01954, EC 6.3.4.5). Catalysed by argininosuccinate synthase: BBC0178_000100.
3) N-(L-Arginino)succinate => L-Arginine + Fumarate. N-(L-Arginino)succinate <=> Fumarate + L-Arginine (R01086, EC 4.3.2.1). Catalysed by argininosuccinate lyase: BBC0178_000200.

Ornithine-ammonia cycle (module M00978, partly present):
1) Ammonia => L-Glutamine. ATP + L-Glutamate + Ammonia <=> ADP + Orthophosphate + L-Glutamine (R00253, EC 6.3.1.2). Catalysed by glutamine synthetase: BBC0178_013920, BBC0178_019800.
2) L-Glutamine => Carbamoyl phosphate. 2 ATP + L-Glutamine + HCO3- + H2O <=> 2 ADP + Orthophosphate + L-Glutamate + Carbamoyl phosphate (R00575, EC 6.3.5.5). Catalysed by carbamoyl-phosphate synthase large subunit: BBC0178_015890; carbamoyl-phosphate synthase small subunit: BBC0178_015860.
3) Carbamoyl phosphate => L-Citrulline. Reaction R01398 (BBC0178_002540), as in step 1 of module M00844.
4) L-Citrulline => N-(L-Arginino)succinate. Reaction R01954 (BBC0178_000100), as in step 2 of module M00844.
5) N-(L-Arginino)succinate => L-Arginine. Reaction R01086 (BBC0178_000200), as in step 3 of module M00844.
6) L-Arginine => CO2 + Ammonia. Reaction R13308. No gene is listed for this step.

Further reactions:
* L-Arginine => L-Ornithine + Urea. L-Arginine + H2O <=> L-Ornithine + Urea (R00551, EC 3.5.3.1). Catalysed by arginase: BBC0178_022050.
* L-Glutamine => Ammonia. L-Glutamine + H2O <=> L-Glutamate + Ammonia (R00256, EC 3.5.1.2, 6.3.5.5). Catalysed by carbamoyl-phosphate synthase large subunit: BBC0178_015890; carbamoyl-phosphate synthase small subunit: BBC0178_015860; phosphoribosylformylglycinamidine synthase subunit PurQ / glutaminase: BBC0178_012900.
* Urea => Ammonia + HCO3-. Urea + 2 H2O <=> HCO3- + 2 Ammonia (R13420, EC 3.5.1.5). Catalysed by urease subunit alpha: BBC0178_020130; urease subunit beta: BBC0178_020120; urease subunit gamma: BBC0178_020100.
* 2-Oxoglutarate => L-Glutamate. L-Aspartate + 2-Oxoglutarate <=> Oxaloacetate + L-Glutamate (R00355, EC 2.6.1.1). Catalysed by aspartate aminotransferase: BBC0178_016050.

Modules complete in this genome:
* Ornithine biosynthesis, glutamate => ornithine (M00028)
* Arginine biosynthesis, ornithine => arginine (M00844)
